Brassinosteroid signaling

Organism: Papaver somniferum
Source: Plant Reactome R-PSO-5632095; GO: brassinosteroid mediated signaling pathway (GO:0009742)

Inferred computationally, by protein orthology, from the curated rice pathway; names of forms and residue numbers follow that pathway's proteins.

Part of: Hormone signaling, transport, and metabolism; Regulation of seed size

Steps, following the curated links (steps without a link are placed after those that make their inputs):

Step 1: OsBSU is phosphorylated
Equation: OsBSU -> Phosphorylated OsBSU
Location: cytosol
Catalysed by: phosphorylated OsBSK [plasma membrane], protein serine/threonine kinase activity (EC 2.7.11.-)
Where:
  OsBSU = any of LOC113355412, Homologues of OsBSU (LOC_Os12g42310)
  Homologues of OsBSU (LOC_Os12g42310) = any of LOC113310984, LOC113323658, LOC113321307
  Phosphorylated OsBSU = any of Homologues of Phospho OsBSU, phospho-C5167_012204 (LOC113355412)
  Homologues of Phospho OsBSU = any of phospho-C5167_002711 (LOC113310984), phospho-C5167_045474 (LOC113323658), phospho-C5167_046962 (LOC113321307)
  phospho-C5167_002711 (LOC113310984): with O-phospho-L-serine
  phospho-C5167_045474 (LOC113323658): with O-phospho-L-serine
  phospho-C5167_046962 (LOC113321307): with O-phospho-L-serine
  phospho-C5167_012204 (LOC113355412): with O-phospho-L-serine
  phosphorylated OsBSK = any of phospho-C5167_032414 (LOC113297360), Homologues of Phospho BSK1
  phospho-C5167_032414 (LOC113297360): with O-phospho-L-serine
  Homologues of Phospho BSK1 = any of phospho-C5167_011030 (LOC113289557), phospho-C5167_016991 (LOC113346782), phospho-C5167_013882 (LOC113356982), phospho-C5167_038646 (LOC113298159)
  phospho-C5167_011030 (LOC113289557): with O-phospho-L-serine
  phospho-C5167_016991 (LOC113346782): with O-phospho-L-serine
  phospho-C5167_013882 (LOC113356982): with O-phospho-L-serine
  phospho-C5167_038646 (LOC113298159): with O-phospho-L-serine

Step 2: phosphorylated BSU transported to nucleus
Equation: Phosphorylated OsBSU [cytosol] -> Phosphorylated OsBSU [nucleoplasm]

Step 3: Phospho GSK is dephosphorylated
Equation: phosphorylated Homologues of GSK1 (LOC_Os01g10840) -> Homologues of GSK1 (LOC_Os01g10840)
Location: nucleoplasm
Catalysed by: Phosphorylated OsBSU, phosphatase activity (EC 3.1.3)
Where:
  Homologues of GSK1 (LOC_Os01g10840) = any of LOC113302189, LOC113297004, LOC113281656

Step 4: Phospho BZR/BES is dephosphorylated
Equation: phosphoprylated BZR/BES -> BZR/BES
Location: nucleoplasm
Catalysed by: PP2A, phosphoprotein phosphatase activity (EC 3.1.3.55)
Where:
  phosphoprylated BZR/BES = any of phospho-C5167_013970 (LOC113357078), phospho-C5167_038413 (LOC113295925)
  phospho-C5167_013970 (LOC113357078): with O-phospho-L-serine
  phospho-C5167_038413 (LOC113295925): with O-phospho-L-serine
  BZR/BES = any of LOC113357078, LOC113295925
  PP2A = any of Homologues of PP2A-like (LOC_Os01g49690), Homologues of PP2A-like (LOC_Os02g13110), Homologues of PP2A-like (LOC_Os03g62730), Homologues of PP2A-like (LOC_Os06g36770), LOC113348502, Homologues of PP2A-like (LOC_Os10g33680), Homologues of PP2A1 (LOC_Os06g36770), Homologues of PP2A2 (LOC_Os03g59060)
  Homologues of PP2A-like (LOC_Os01g49690) = any of LOC113299684, LOC113303543, LOC113299639, LOC113303482
  Homologues of PP2A-like (LOC_Os02g13110) = any of LOC113349395, LOC113347965, LOC113317801, LOC113294999
  Homologues of PP2A-like (LOC_Os03g62730) = any of LOC113281563, LOC113276104
  Homologues of PP2A-like (LOC_Os06g36770) = any of LOC113317801, LOC113294999
  Homologues of PP2A-like (LOC_Os10g33680) = any of LOC113318007, LOC113349901, LOC113349903, LOC113317500
  Homologues of PP2A1 (LOC_Os06g36770) = any of LOC113318441, C5167_006382
  Homologues of PP2A2 (LOC_Os03g59060) = any of LOC113321352, LOC113323050, LOC113308742, LOC113309799
Followed by: step 5

Step 5: Transcription of LIC
Outputs: Homologues of OsLIC
Location: nucleoplasm
Negative regulators: BZR/BES
Where:
  Homologues of OsLIC = any of LOC113322535, LOC113314288

Step 6: Transcription of BZR
Outputs: BZR/BES
Location: nucleoplasm
Negative regulators: Homologues of OsLIC

Step 7: BZR recruits TPR
Equation: BZR/BES + TPL/TPR -> BZR/TPR
Location: nucleoplasm
Where:
  TPL/TPR = any of Homologues of TPL/TPR2, Homologues of TPR3 (LOC_Os03g14980)
  Homologues of TPL/TPR2 = any of LOC113301790, LOC113297595
  Homologues of TPR3 (LOC_Os03g14980) = any of LOC113348412, LOC113348957
  BZR/TPR = complex of BZR/BES, TPL/TPR

Step 8: BZR interacts with PIF4
Equation: BZR/BES + LOC113287256 -> BZR/PIF4
Location: nucleoplasm
Where:
  BZR/PIF4 = complex of BZR/BES, LOC113287256

Step 9: 14-3-3 retains Phospho BZR/BES in cytosol
Equation: 14-3-3 + phosphoprylated BZR/BES -> 14-3-3/Phosphorylated BZR complex
Location: cytosol
Negative regulators: 14-3-3/Phospho BKI1 complex
Where:
  14-3-3 = any of LOC113281985, Homologues of 14-3-3 (LOC_Os08g37490)
  Homologues of 14-3-3 (LOC_Os08g37490) = any of LOC113349680, LOC113289433, LOC113296949, LOC113357536
  14-3-3/Phosphorylated BZR complex = complex of 14-3-3, phosphoprylated BZR/BES
  14-3-3/Phospho BKI1 complex = complex of 14-3-3, Ghost homologue of Phospho BKI1

Step 10: BZR/BES is phosphorylated
Equation: BZR/BES -> phosphoprylated BZR/BES
Location: nucleoplasm
Catalysed by: Homologues of GSK1 (LOC_Os01g10840), protein serine/threonine kinase activity (EC 2.7.11.-)
Activators (+): 14-3-3/Phosphorylated BZR complex [cytosol]

Step 11: Phosphorylated BZR/BES transportd to the cytosol
Equation: phosphoprylated BZR/BES [nucleoplasm] -> phosphoprylated BZR/BES [cytosol]

Step 12: Transcription of DLT
Outputs: Homologues of DLT (LOC_Os06g03710)
Location: nucleoplasm
Where:
  Homologues of DLT (LOC_Os06g03710) = any of LOC113274836, LOC113302108

Genes (49): C5167_006382, LOC113274836, LOC113276104, LOC113281563, LOC113281656, LOC113281985, LOC113287256, LOC113289433, LOC113289557, LOC113294999, LOC113295925, LOC113296949, LOC113297004, LOC113297360, LOC113297595, LOC113298159, LOC113299639, LOC113299684, LOC113301790, LOC113302108, LOC113302189, LOC113303482, LOC113303543, LOC113308742, LOC113309799, LOC113310984, LOC113314288, LOC113317500, LOC113317801, LOC113318007, LOC113318441, LOC113321307, LOC113321352, LOC113322535, LOC113323050, LOC113323658, LOC113346782, LOC113347965, LOC113348412, LOC113348502, LOC113348957, LOC113349395, LOC113349680, LOC113349901, LOC113349903, LOC113355412, LOC113356982, LOC113357078, LOC113357536